Organism: Amycolatopsis orientalis. Proteins placed by automatic annotation (unreviewed entries).

Sub-pathway: UDP-alpha-D-glucuronate from UDP-alpha-D-glucose
Step 1 of 1: UDP-glucose 6-dehydrogenase (EC 1.1.1.22). Genes: A1YAM1, SD37_16230 (A0A193BXS3), SD37_41315 (A0A193CD61)
  UDP-alpha-D-glucose + 2 NAD(+) + H2O = UDP-alpha-D-glucuronate + 2 NADH + 3 H(+) [RHEA:23596]

Pathway: UDP-alpha-D-glucuronate biosynthesis (nucleotide-sugar biosynthesis) in Amycolatopsis orientalis.
